Isopentenyl diphosphate biosynthesis via DXP pathway in Kribbella albertanoniae

Class: Isoprenoid biosynthesis. Proteins placed by automatic annotation (unreviewed entries).

Sub-pathway: isopentenyl diphosphate from 1-deoxy-D-xylulose 5-phosphate
Step 1 of 6: 1-deoxy-D-xylulose-5-phosphate reductoisomerase (EC 1.1.1.267). Genes: dxr (E1261_08540, A0A4R4QB85)
  2-C-methyl-D-erythritol 4-phosphate + NADP(+) = 1-deoxy-D-xylulose 5-phosphate + NADPH + H(+) [RHEA:13717]
Step 2 of 6: 2-C-methyl-D-erythritol 4-phosphate cytidylyltransferase (EC 2.7.7.60). Genes: ispD (E1261_43420, A0A4R4P1C2)
  2-C-methyl-D-erythritol 4-phosphate + CTP + H(+) = 4-CDP-2-C-methyl-D-erythritol + diphosphate [RHEA:13429]
Step 3 of 6: 4-(cytidine 5'-diphospho)-2-C-methyl-D-erythritol kinase (EC 2.7.1.148). Genes: ispE (E1261_37010, A0A4V2XNB0)
  4-CDP-2-C-methyl-D-erythritol + ATP = 4-CDP-2-C-methyl-D-erythritol 2-phosphate + ADP + H(+) [RHEA:18437]
Step 4 of 6: 2-C-methyl-D-erythritol 2,4-cyclodiphosphate synthase (EC 4.6.1.12). Genes: ispF (E1261_43415, A0A4V2XMI4)
  4-CDP-2-C-methyl-D-erythritol 2-phosphate = 2-C-methyl-D-erythritol 2,4-cyclic diphosphate + CMP [RHEA:23864]
Step 5 of 6: (E)-4-hydroxy-3-methylbut-2-enyl-diphosphate synthase (flavodoxin) (EC 1.17.7.3). Genes: ispG (E1261_08530, A0A4R4QAP6)
  (2E)-4-hydroxy-3-methylbut-2-enyl diphosphate + oxidized [flavodoxin] + H2O + 2 H(+) = 2-C-methyl-D-erythritol 2,4-cyclic diphosphate + reduced [flavodoxin] [RHEA:43604]
Step 6 of 6: 4-hydroxy-3-methylbut-2-enyl diphosphate reductase (EC 1.17.7.4). Genes: ispH (E1261_25395, A0A4R4PRP9)
  isopentenyl diphosphate + 2 oxidized [2Fe-2S]-[ferredoxin] + H2O = (2E)-4-hydroxy-3-methylbut-2-enyl diphosphate + 2 reduced [2Fe-2S]-[ferredoxin] + 2 H(+) [RHEA:24488]
  dimethylallyl diphosphate + 2 oxidized [2Fe-2S]-[ferredoxin] + H2O = (2E)-4-hydroxy-3-methylbut-2-enyl diphosphate + 2 reduced [2Fe-2S]-[ferredoxin] + 2 H(+) [RHEA:24825]
Step 6 of 6: 4-hydroxy-3-methylbut-2-enyl diphosphate reductase (EC 1.17.7.4). Genes: ispH (E1261_24765, A0A4R4PS41)
  dimethylallyl diphosphate + 2 oxidized [2Fe-2S]-[ferredoxin] + H2O = (2E)-4-hydroxy-3-methylbut-2-enyl diphosphate + 2 reduced [2Fe-2S]-[ferredoxin] + 2 H(+) [RHEA:24825]
  isopentenyl diphosphate + 2 oxidized [2Fe-2S]-[ferredoxin] + H2O = (2E)-4-hydroxy-3-methylbut-2-enyl diphosphate + 2 reduced [2Fe-2S]-[ferredoxin] + 2 H(+) [RHEA:24488]
